Entner-Doudoroff pathway III (semi-phosphorylative)

Organism: Sorghum bicolor
Source: SorghumCyc 1.0.1 (computationally predicted pathway/genome database)

Identifier: PWY-2221
Pathway class: Sugars
Linked pathways: D-glyceraldehyde-3-phosphate -> glycolysis I
Expected taxonomic range: Halobacteria; Thermoprotei
Evidence: computational

Reaction steps:
1. α-D-glucose => β-D-glucose (EC 5.1.3.3; ALDOSE-1-EPIMERASE-RXN)
   enzyme: aldose 1-epimerase, encoded by Sb10g005920.1 (SB10G005920.1), Sb09g029000.1 (SB09G029000.1), Sb09g028990.1 (SB09G028990.1), Sb07g026520.1 (SB07G026520.1), Sb07g018840.1 (SB07G018840.1), Sb07g007530.1 (SB07G007530.1), Sb06g031360.1 (SB06G031360.1), Sb06g028720.2 (SB06G028720.2), Sb06g028720.1 (SB06G028720.1), Sb06g027610.1 (SB06G027610.1), Sb06g018830.1 (SB06G018830.1), Sb06g018820.1 (SB06G018820.1), Sb06g018810.1 (SB06G018810.1), Sb06g018800.1 (SB06G018800.1), Sb06g018780.1 (SB06G018780.1), Sb04g035630.1 (SB04G035630.1), Sb04g023830.1 (SB04G023830.1), Sb04g010040.1 (SB04G010040.1), Sb04g010030.1 (SB04G010030.1), Sb04g005170.1 (SB04G005170.1), Sb03g030050.2 (SB03G030050.2), Sb03g030050.1 (SB03G030050.1), Sb03g030040.1 (SB03G030040.1), Sb03g026790.1 (SB03G026790.1), Sb02g030500.1 (SB02G030500.1), Sb02g029130.1 (SB02G029130.1), Sb02g022170.1 (SB02G022170.1), Sb02g021780.1 (SB02G021780.1), Sb02g002660.1 (SB02G002660.1), Sb01g041030.1 (SB01G041030.1), Sb01g037860.1 (SB01G037860.1), Sb01g035380.1 (SB01G035380.1), Sb01g033970.1 (SB01G033970.1), Sb01g025920.1 (SB01G025920.1), Sb01g016500.1 (SB01G016500.1)
   enzyme: aldose 1-epimerase family protein, expressed, encoded by Sb01g008140.3 (SB01G008140.3), Sb01g008140.2 (SB01G008140.2), Sb01g008140.1 (SB01G008140.1)
2. NAD(P)+ + β-D-glucose => NAD(P)H + glucono-δ-lactone (EC 1.1.1.47; GLUCOSE-1-DEHYDROGENASE-RXN)
   no enzyme is linked to this step in the database
3. glucono-δ-lactone + H2O => gluconate (EC 3.1.1.17; GLUCONOLACT-RXN)
   enzyme: gluconolactonase, encoded by Sb07g025080.1 (SB07G025080.1), Sb02g038710.1 (SB02G038710.1), Sb02g030620.1 (SB02G030620.1), Sb01g032450.1 (SB01G032450.1)
4. gluconate => H2O + 2-dehydro-3-deoxy-D-gluconate (EC 4.2.1.39; GLUCONATE-DEHYDRATASE-RXN)
   no enzyme is linked to this step in the database
5. 2-dehydro-3-deoxy-D-gluconate + ATP => 2-keto-3-deoxy-6-phospho-gluconate + ADP (EC 2.7.1.45; DEOXYGLUCONOKIN-RXN)
   no enzyme is linked to this step in the database
6. 2-keto-3-deoxy-6-phospho-gluconate => D-glyceraldehyde-3-phosphate + pyruvate (EC 4.1.2.14; KDPGALDOL-RXN)
   no enzyme is linked to this step in the database
7. D-glyceraldehyde-3-phosphate + NAD+ + H2O => 3-phosphoglycerate + NADH (EC 1.2.1.3; RXN-3443)
   no enzyme is linked to this step in the database
8. 3-phosphoglycerate => 2-phosphoglycerate (EC 5.4.2.1; 3PGAREARR-RXN)
   enzyme: 2,3-bisphosphoglycerate-independent phosphoglycerate mutase, putative, expressed, encoded by Sb03g038020.1 (SB03G038020.1), Sb03g038020.2 (SB03G038020.2), Sb03g038050.1 (SB03G038050.1), Sb01g036420.1 (SB01G036420.1)
9. 2-phosphoglycerate => phosphoenolpyruvate + H2O (EC 4.2.1.11; 2PGADEHYDRAT-RXN)
   enzyme: enolase 2, putative, expressed, encoded by Sb01g040040.1 (SB01G040040.1), Sb02g023480.1 (SB02G023480.1), Sb10g002460.1 (SB10G002460.1)
   enzyme: expressed protein, encoded by Sb03g037170.1 (SB03G037170.1), Sb08g018660.1 (SB08G018660.1), Sb07g000730.1 (SB07G000730.1), Sb07g000730.2 (SB07G000730.2), Sb07g025350.1 (SB07G025350.1), Sb03g005440.1 (SB03G005440.1)
   enzyme: non-imprinted in Prader-Willi/Angelman syndrome region protein 1, putative, expressed, encoded by Sb03g041310.1 (SB03G041310.1), Sb03g041800.1 (SB03G041800.1), Sb10g030180.1 (SB10G030180.1), Sb09g020810.1 (SB09G020810.1), Sb09g021300.1 (SB09G021300.1), Sb09g025370.1 (SB09G025370.1), Sb06g034190.1 (SB06G034190.1), Sb05g006060.1 (SB05G006060.1), Sb04g020130.1 (SB04G020130.1)
   enzyme: phosphopyruvate hydratase, encoded by Sb09g028070.1 (SB09G028070.1), Sb09g026080.1 (SB09G026080.1), Sb09g018720.1 (SB09G018720.1), Sb09g005840.1 (SB09G005840.1), Sb03g045420.1 (SB03G045420.1), Sb03g034230.1 (SB03G034230.1), Sb03g033200.1 (SB03G033200.1), Sb03g003190.1 (SB03G003190.1)
   enzyme: phenylalanine ammonia-lyase, putative, encoded by Sb01g014020.1 (SB01G014020.1), Sb06g022740.1 (SB06G022740.1), Sb06g022750.1 (SB06G022750.1), Sb04g026510.1 (SB04G026510.1), Sb04g026520.1 (SB04G026520.1), Sb04g026530.1 (SB04G026530.1), Sb04g026540.1 (SB04G026540.1), Sb04g026550.1 (SB04G026550.1), Sb04g026560.1 (SB04G026560.1)
10. ADP + phosphoenolpyruvate => ATP + pyruvate (EC 2.7.1.40; PEPDEPHOS-RXN)
   enzyme: pyruvate kinase, cytosolic isozyme, putative, encoded by Sb03g011130.1 (SB03G011130.1), Sb03g033855.1 (SB03G033855.1), Sb08g002890.1 (SB08G002890.1), Sb08g002890.2 (SB08G002890.2), Sb06g032940.1 (SB06G032940.1), Sb05g002900.1 (SB05G002900.1), Sb05g008760.1 (SB05G008760.1), Sb01g036690.1 (SB01G036690.1)
   enzyme: pyruvate kinase isozyme A, chloroplast precursor, putative, expressed, encoded by Sb03g030110.1 (SB03G030110.1), Sb02g004550.1 (SB02G004550.1), Sb01g005200.1 (SB01G005200.1), Sb01g012240.1 (SB01G012240.1), Sb01g028470.1 (SB01G028470.1)
   enzyme: F-box domain containing protein, expressed, encoded by Sb09g003550.1 (SB09G003550.1)

Genes (95): Sb10g005920.1, Sb09g029000.1, Sb09g028990.1, Sb07g026520.1, Sb07g018840.1, Sb07g007530.1, Sb06g031360.1, Sb06g028720.2, Sb06g028720.1, Sb06g027610.1, Sb06g018830.1, Sb06g018820.1, Sb06g018810.1, Sb06g018800.1, Sb06g018780.1, Sb04g035630.1, Sb04g023830.1, Sb04g010040.1, Sb04g010030.1, Sb04g005170.1, Sb03g030050.2, Sb03g030050.1, Sb03g030040.1, Sb03g026790.1, Sb02g030500.1, Sb02g029130.1, Sb02g022170.1, Sb02g021780.1, Sb02g002660.1, Sb01g041030.1, Sb01g037860.1, Sb01g035380.1, Sb01g033970.1, Sb01g025920.1, Sb01g016500.1, Sb01g008140.3, Sb01g008140.2, Sb01g008140.1, Sb07g025080.1, Sb02g038710.1, Sb02g030620.1, Sb01g032450.1, Sb03g038020.1, Sb03g038020.2, Sb03g038050.1, Sb01g036420.1, Sb01g040040.1, Sb03g037170.1, Sb03g041310.1, Sb03g041800.1, Sb02g023480.1, Sb09g028070.1, Sb09g026080.1, Sb09g018720.1, Sb09g005840.1, Sb03g045420.1, Sb01g014020.1, Sb03g034230.1, Sb03g033200.1, Sb03g003190.1, Sb10g002460.1, Sb10g030180.1, Sb09g020810.1, Sb09g021300.1, Sb09g025370.1, Sb08g018660.1, Sb07g000730.1, Sb07g000730.2, Sb07g025350.1, Sb06g022740.1, Sb06g022750.1, Sb06g034190.1, Sb05g006060.1, Sb04g020130.1, Sb04g026510.1, Sb04g026520.1, Sb04g026530.1, Sb04g026540.1, Sb04g026550.1, Sb04g026560.1, Sb03g005440.1, Sb03g011130.1, Sb03g030110.1, Sb03g033855.1, Sb02g004550.1, Sb01g005200.1, Sb01g012240.1, Sb09g003550.1, Sb01g028470.1, Sb08g002890.1, Sb08g002890.2, Sb06g032940.1, Sb05g002900.1, Sb05g008760.1, Sb01g036690.1
